Malonyl-CoA biosynthesis in Roseibium suaedae

Class: Lipid metabolism. Proteins placed by automatic annotation (unreviewed entries).

Sub-pathway: malonyl-CoA from acetyl-CoA
Step 1 of 1: biotin carboxylase (EC 6.3.4.14). Genes: SAMN05444272_1509 (A0A1M7F6A8), SAMN05444272_3955 (A0A1M7NTT4)
  N(6)-biotinyl-L-lysyl-[protein] + hydrogencarbonate + ATP = N(6)-carboxybiotinyl-L-lysyl-[protein] + ADP + phosphate + H(+) [RHEA:13501]
Step 1 of 1: acetyl-CoA carboxytransferase (EC 2.1.3.15). Genes: accD (SAMN05444272_3385, A0A1M7MF69), accA (SAMN05444272_3714, A0A1M7N5Q8)
  N(6)-carboxybiotinyl-L-lysyl-[protein] + acetyl-CoA = N(6)-biotinyl-L-lysyl-[protein] + malonyl-CoA [RHEA:54728]
